Organism: Calamus simplicifolius
Source: MapMan bin assignment (PLAZA 5.0)

Genes assigned to this bin (2):
- CALSI_Maker00021764
- CALSI_Maker00035869

MapMan bin: Amino acid metabolism > biosynthesis > glutamate family > glutamate-derived amino acids > ornithine > N-acetylglutamate-5-phosphate reductase
Identifier: 4.1.1.1.1.3
Parent bin: Amino acid metabolism > biosynthesis > glutamate family > glutamate-derived amino acids > ornithine
